Phosphatidylethanolamine biosynthesis in Kosakonia oryzendophytica

Class: Phospholipid metabolism. Proteins placed by automatic annotation (unreviewed entries).

Sub-pathway: phosphatidylethanolamine from CDP-diacylglycerol
Step 2 of 2: phosphatidylserine decarboxylase (EC 4.1.1.65). Genes: psd (GA0061071_102169, A0A1C3ZUT8)
  a 1,2-diacyl-sn-glycero-3-phospho-L-serine + H(+) = a 1,2-diacyl-sn-glycero-3-phosphoethanolamine + CO2 [RHEA:20828]
